Organism: Pantoea wallisii. Proteins placed by automatic annotation (unreviewed entries).

Sub-pathway: dTMP from thymine
Step 1 of 2: thymidine phosphorylase (EC 2.4.2.4); pyrimidine-nucleoside phosphorylase (EC 2.4.2.2). Genes: deoA (HA48_04330, A0A1X1DCZ2)
  thymidine + phosphate = 2-deoxy-alpha-D-ribose 1-phosphate + thymine [RHEA:16037]

Pathway: dTMP biosynthesis via salvage pathway (pyrimidine metabolism) in Pantoea wallisii.
